A KEGG organism pathway
Organism: Staphylococcus xylosus SMQ-121 (Prokaryotes > Bacteria > Bacilli > Staphylococcus)
Projected from a reference pathway through KEGG orthologs, so not all of it need apply to this organism.

## Interactions and regulation (reference wiring, genes placed by orthology)
- Key: -> activation, -| inhibition, => induced expression, =| repressed expression, --- binding, -+- dissociation, ..> indirect effect, -/- lost interaction, ... state change.
- SXYLSMQ121_2193 [blaZ] -| beta-Lactam antibiotics
- beta-Lactam antibiotics -| SXYLSMQ121_1631 [pbpA]; SXYLSMQ121_1334 [mrcA]; SXYLSMQ121_1240 [pbp3]; SXYLSMQ121_2053 [abcA]
- beta-Lactam antibiotics -> SXYLSMQ121_1788 [oppA] group (SXYLSMQ121_1788 [oppA], SXYLSMQ121_1792 [oppB], SXYLSMQ121_1791 [oppC], SXYLSMQ121_1790 [oppD], SXYLSMQ121_1789 [oppF]) (indirect effect)
- SXYLSMQ121_1788 [oppA] group -> SXYLSMQ121_0444 [nagZ] (indirect effect)

## Genes
- SXYLSMQ121_0444: Beta-hexosaminidase [K01207; EC 3.2.1.52]
- SXYLSMQ121_1788: Oligopeptide ABC transporter, periplasmic oligopeptide-binding protein OppA [K15580]
- SXYLSMQ121_1792: Oligopeptide transport system permease protein OppB [K15581]
- SXYLSMQ121_1791: Oligopeptide transport system permease protein OppC [K15582]
- SXYLSMQ121_1790: Oligopeptide transport ATP-binding protein OppD [K15583]
- SXYLSMQ121_1789: Oligopeptide transport ATP-binding protein OppF [K10823]
- SXYLSMQ121_2193: Beta-lactamase [K18766; EC 3.5.2.6]
- SXYLSMQ121_2053: Lipid A export ATP-binding/permease protein MsbA [K18104; EC 7.6.2.2]
- SXYLSMQ121_1631: Cell division protein FtsI [Peptidoglycan synthetase] [K12552; EC 3.4.-.-]
- SXYLSMQ121_1240: Cell division protein FtsI [Peptidoglycan synthetase] [K12553; EC 3.4.-.-]
- SXYLSMQ121_1334: Multimodular transpeptidase-transglycosylase [K05366; EC 2.4.99.28, 3.4.16.4]

The pathway described above: beta-Lactam resistance - Staphylococcus xylosus SMQ-121
KEGG pathway sxl01501
Class: Human Diseases > Drug resistance: antimicrobial
